Lipid IV(A) biosynthesis in Marinithermus hydrothermalis DSM 14884

Class: Glycolipid biosynthesis. Proteins placed by automatic annotation (unreviewed entries).

Sub-pathway: lipid IV(A) from (3R)-3-hydroxytetradecanoyl-[acyl-carrier-protein] and UDP-N-acetyl-alpha-D-glucosamine
Step 2 of 6: UDP-3-O-acyl-N-acetylglucosamine deacetylase (EC 3.5.1.108). Genes: Marky_0341 (F2NPZ4)
  a UDP-3-O-[(3R)-3-hydroxyacyl]-N-acetyl-alpha-D-glucosamine + H2O = a UDP-3-O-[(3R)-3-hydroxyacyl]-alpha-D-glucosamine + acetate [RHEA:67816]
